Teichoic acid biosynthesis in Pectinatus brassicae

Class: Cell wall biogenesis. Proteins placed by automatic annotation (unreviewed entries).

Member: N-acetylglucosaminyldiphosphoundecaprenol N-acetyl-beta-D-mannosaminyltransferase (EC 2.4.1.187). Genes: HNR32_002399 (A0A840UM14)
  UDP-N-acetyl-alpha-D-mannosamine + N-acetyl-alpha-D-glucosaminyl-di-trans,octa-cis-undecaprenyl diphosphate = N-acetyl-beta-D-mannosaminyl-(1->4)-N-acetyl-alpha-D-glucosaminyl di-trans,octa-cis-undecaprenyl diphosphate + UDP + H(+) [RHEA:16053]
